# Monobactam biosynthesis - Candidatus Odyssella acanthamoebae
KEGG pathway paca00261
Organism: Candidatus Odyssella acanthamoebae (Prokaryotes > Bacteria > Alphaproteobacteria > Odyssella)
The steps and any description are KEGG's general ones. This genome's genes are matched to them by orthology.
Class: Metabolism > Biosynthesis of other secondary metabolites

Reactions:
  L-4-Hydroxyphenylglycine + L-Arginine + L-Serine => Nocardicin G. 5 ATP + 3 L-4-Hydroxyphenylglycine + L-Arginine + L-Serine + H2O <=> 5 AMP + 5 Diphosphate + Nocardicin G + L-4-Hydroxyphenylglycyl-L-arginine (R10880). Catalysed by MbtH protein: ID47_05185.
  L-Aspartate => 4-Phospho-L-aspartate. ATP + L-Aspartate <=> ADP + 4-Phospho-L-aspartate (R00480, EC 2.7.2.4). Catalysed by aspartate kinase: ID47_04690.
  Pyruvate + L-Aspartate 4-semialdehyde => (2S,4S)-4-Hydroxy-2,3,4,5-tetrahydrodipicolinate. L-Aspartate 4-semialdehyde + Pyruvate <=> (2S,4S)-4-Hydroxy-2,3,4,5-tetrahydrodipicolinate + H2O (R10147, EC 4.3.3.7). Catalysed by 4-hydroxy-tetrahydrodipicolinate synthase: ID47_08865.
  (2S,4S)-4-Hydroxy-2,3,4,5-tetrahydrodipicolinate => 2,3,4,5-Tetrahydrodipicolinate. 2,3,4,5-Tetrahydrodipicolinate + NAD+ + H2O <=> (2S,4S)-4-Hydroxy-2,3,4,5-tetrahydrodipicolinate + NADH + H+ (R04198, EC 1.17.1.8). Catalysed by 4-hydroxy-tetrahydrodipicolinate reductase: ID47_04640.
  (2S,4S)-4-Hydroxy-2,3,4,5-tetrahydrodipicolinate => 2,3,4,5-Tetrahydrodipicolinate. 2,3,4,5-Tetrahydrodipicolinate + NADP+ + H2O <=> (2S,4S)-4-Hydroxy-2,3,4,5-tetrahydrodipicolinate + NADPH + H+ (R04199, EC 1.17.1.8). Catalysed by 4-hydroxy-tetrahydrodipicolinate reductase: ID47_04640.

Other genes on the map:
  ID47_08085: aspartate-semialdehyde dehydrogenase [K00133; EC 1.2.1.11]
